A KEGG organism pathway
Organism: Marinibacterium sp. SX1 (Prokaryotes > Bacteria > Alphaproteobacteria > Marinibacterium)
The steps and any description are KEGG's general ones. This genome's genes are matched to them by orthology.
Only part of this genome's gene assignments is listed here.

Reaction sequence 1 (genes listed for only part of it)
1. Tetrahydrofolate <=> 5,10-Methylenetetrahydrofolate. 5,10-Methylenetetrahydrofolate + Glycine + H2O <=> Tetrahydrofolate + L-Serine (R00945, EC 2.1.2.1). Catalysed by glycine hydroxymethyltransferase: glyA (ACK3BB_08640).
2. 5,10-Methylenetetrahydrofolate <=> 5,10-Methenyltetrahydrofolate. 5,10-Methylenetetrahydrofolate + NADP+ <=> 5,10-Methenyltetrahydrofolate + NADPH (R01220, EC 1.5.1.5). Catalysed by methylenetetrahydrofolate dehydrogenase (NADP+) / methenyltetrahydrofolate cyclohydrolase: folD (ACK3BB_22150).
3. 5,10-Methenyltetrahydrofolate <=> 10-Formyltetrahydrofolate. 5,10-Methenyltetrahydrofolate + H2O <=> 10-Formyltetrahydrofolate + H+ (R01655, EC 3.5.4.9). Catalysed by methylenetetrahydrofolate dehydrogenase (NADP+) / methenyltetrahydrofolate cyclohydrolase: folD.
4. 10-Formyltetrahydrofolate <=> Tetrahydrofolate. Reaction R00943.

Reaction sequence 2 (genes listed for only part of it)
1. L-Methionine => S-Adenosyl-L-methionine. Orthophosphate + Diphosphate + S-Adenosyl-L-methionine <=> ATP + L-Methionine + H2O (R00177, EC 2.5.1.6). Catalysed by S-adenosylmethionine synthetase: metK (ACK3BB_19930).
2. S-Adenosyl-L-methionine => S-Adenosyl-L-homocysteine. Reaction R04858.
3. S-Adenosyl-L-homocysteine => L-Homocysteine. S-Adenosyl-L-homocysteine + H2O <=> Adenosine + L-Homocysteine (R00192, EC 3.13.2.1). Catalysed by adenosylhomocysteinase: ahcY (ACK3BB_03100).
4. L-Serine + L-Homocysteine => L-Cystathionine. Reaction R01290.

Further reactions
* Choline => Betaine aldehyde. Choline + Acceptor <=> Betaine aldehyde + Reduced acceptor (R01025, EC 1.1.99.1). Catalysed by choline dehydrogenase: betA (ACK3BB_18165).
* Tetrahydrofolate <=> 5,10-Methylenetetrahydrofolate. [Protein]-S8-aminomethyldihydrolipoyllysine + Tetrahydrofolate <=> Dihydrolipoylprotein + 5,10-Methylenetetrahydrofolate + Ammonia (R04125, EC 2.1.2.10). Catalysed by glycine cleavage system T protein (aminomethyltransferase): gcvT (ACK3BB_05825).
* 5,10-Methylenetetrahydrofolate <=> Tetrahydrofolate. 5,10-Methylenetetrahydrofolate + dUMP + NADPH + H+ <=> Tetrahydrofolate + dTMP + NADP+ (R06613, EC 2.1.1.148). Catalysed by thymidylate synthase (FAD): thyX (ACK3BB_17945).
* 5,10-Methenyltetrahydrofolate => Folinic acid. Folinic acid <=> 5,10-Methenyltetrahydrofolate + H2O (R02300, EC 2.1.2.10). Catalysed by glycine cleavage system T protein (aminomethyltransferase): gcvT.
* 10-Formyltetrahydrofolate => Tetrahydrofolate. 10-Formyltetrahydrofolate + H2O <=> Formate + Tetrahydrofolate (R00944, EC 3.5.1.10). Catalysed by formyltetrahydrofolate deformylase: purU (ACK3BB_03770).

Other genes on the map
* lpdA (ACK3BB_15415): dihydrolipoyl dehydrogenase [K00382; EC 1.8.1.4]
* lpdA (ACK3BB_20320): dihydrolipoyl dehydrogenase [K00382; EC 1.8.1.4]

Name of this pathway: One carbon pool by folate - Marinibacterium sp. SX1
KEGG pathway masx00670
Class: Metabolism > Metabolism of cofactors and vitamins
